Nitrogen metabolism - Thermoproteus tenax
KEGG pathway ttn00910
Organism: Thermoproteus tenax (Prokaryotes > Archaea > Thermoproteota > Thermoproteus)
Projected from a reference pathway through KEGG orthologs, so not all of it need apply to this organism.
Class: Metabolism > Energy metabolism

[Reactions]
Carbamoyl phosphate => Carbamate. ATP + Carbamate <=> ADP + Carbamoyl phosphate (R01395, EC 2.7.2.2). Catalysed by carbamate kinase: arcC (TTX_0807).
Ammonia => L-Glutamine. ATP + L-Glutamate + Ammonia <=> ADP + Orthophosphate + L-Glutamine (R00253, EC 6.3.1.2). Catalysed by glutamine synthetase: glnA (TTX_0627).
L-Glutamate <=> Ammonia. L-Glutamate + NAD+ + H2O <=> 2-Oxoglutarate + Ammonia + NADH + H+ (R00243, EC 1.4.1.2, 1.4.1.3). Catalysed by glutamate dehydrogenase: gdhA (TTX_1127); glutamate dehydrogenase (NAD(P)+): gdhA (TTX_1095).
L-Glutamate <=> Ammonia. L-Glutamate + NADP+ + H2O <=> 2-Oxoglutarate + Ammonia + NADPH + H+ (R00248, EC 1.4.1.13, 1.4.1.3). Catalysed by glutamate dehydrogenase (NAD(P)+): gdhA; glutamate synthase (NADPH) small chain: gltD (TTX_1987).
L-Glutamine => L-Glutamate. 2 L-Glutamate + NADP+ <=> L-Glutamine + 2-Oxoglutarate + NADPH + H+ (R00114, EC 1.4.1.13). Catalysed by glutamate synthase (NADPH) small chain: gltD.
CO2 => HCO3-. HCO3- + H+ <=> CO2 + H2O (R10092, EC 4.2.1.1). Catalysed by carbonic anhydrase: TTX_1098.
